One subsystem of EMBL GEMs Marinomonas profundimaris D104, a genome-scale metabolic model of Marinomonas profundimaris D104: 3 reactions and 3 genes.
The model file names no subsystems; reactions are grouped by the subsystem or pathway that their identifiers have in BiGG, VMH, KEGG or MetaCyc, so a group may be only a fragment of its pathway.

- H+ [periplasm] + 3 Hydroxyphenylacetic acid [periplasm] => H+ [cytosol] + 3 Hydroxyphenylacetic acid [cytosol]. HPA permease, encoded by WP_024024979.1.
- H+ + NADH + O2 + 3 Hydroxyphenylacetic acid => H2O + NAD+ + 3-4-Dihydroxyphenylacetate in the cytosol. HPA monooxygenase (EC 1.14.14.9), no gene assigned.
- Phenylacetic acid [extracellular space] <=> Phenylacetic acid [periplasm]. Phenylacetic acid transport via outer membrane porin, encoded by WP_024024077.1 or WP_024024259.1.

Subsystem: Aromatic Acid Breakdown